Pathway: Propanoate metabolism - Lactiplantibacillus plantarum JDM1
KEGG pathway lpj00640
Organism: Lactiplantibacillus plantarum JDM1 (Prokaryotes > Bacteria > Bacilli > Lactiplantibacillus)
The steps and any description are KEGG's general ones. This genome's genes are matched to them by orthology.
Class: Metabolism > Carbohydrate metabolism

## Reactions
* Propanoyl phosphate <=> Propanoyl-CoA. Propanoyl-CoA + Orthophosphate <=> Propanoyl phosphate + CoA (R00921, EC 2.3.1.8). Catalysed by phosphate acetyltransferase: eutD (JDM1_0671).
* 2-Oxobutanoate <=> Propanoyl-CoA. 2-Oxobutanoate + CoA <=> Propanoyl-CoA + Formate (R06987, EC 2.3.1.54). Catalysed by formate C-acetyltransferase: pflB2 (JDM1_2659).
* Enzyme N6-(dihydrolipoyl)lysine => Enzyme N6-(lipoyl)lysine. Enzyme N6-(dihydrolipoyl)lysine + NAD+ <=> Enzyme N6-(lipoyl)lysine + NADH + H+ (R07618, EC 1.8.1.4). Catalysed by dihydrolipoyl dehydrogenase: pdhD (JDM1_1802).
* Propanoate <=> Propanoyl phosphate. ATP + Propanoate <=> ADP + Propanoyl phosphate (R01353, EC 2.7.2.1). Catalysed by acetate kinase: ack1 (JDM1_0195), ack2 (JDM1_0275), ack3 (JDM1_1879).
* Acetyl-CoA => Malonyl-CoA. ATP + Acetyl-CoA + HCO3- <=> ADP + Orthophosphate + Malonyl-CoA (R00742, EC 6.4.1.2). Catalysed by acetyl-CoA carboxylase, biotin carboxylase subunit: accC1 (JDM1_0532), accC2 (JDM1_1411); acetyl-CoA carboxylase carboxyl transferase subunit alpha: accA1 (JDM1_0534), accA2 (JDM1_1413); acetyl-CoA carboxylase carboxyl transferase subunit beta: accD1 (JDM1_0533), accD2 (JDM1_1412); acetyl-CoA carboxylase biotin carboxyl carrier protein: accB3 (JDM1_0324), accB1 (JDM1_0531), accB2 (JDM1_1409).
* 2-Hydroxybutanoic acid <=> 2-Oxobutanoate. 2-Hydroxybutanoic acid + NAD+ <=> 2-Oxobutanoate + NADH + H+ (R01000, EC 1.1.1.27). Catalysed by L-lactate dehydrogenase: hicD1 (JDM1_0314), ldhL1 (JDM1_0436), ldh (JDM1_0908), hicD2 (JDM1_1054), hicD3 (JDM1_1964).
* Propanal => Propane-1-ol. Propane-1-ol + NAD+ <=> Propanal + NADH + H+ (R02377, EC 1.1.1.202). Catalysed by 1,3-propanediol dehydrogenase: dhaT (JDM1_2434).
